L-proline degradation into L-glutamate in Deinococcus terrestris

Class: Amino-acid degradation. Proteins placed by automatic annotation (unreviewed entries).

Sub-pathway: L-glutamate from L-proline
Step 1 of 2: proline dehydrogenase (EC 1.5.5.2). Genes: F8S09_04390 (A0A7X1TR46)
  L-proline + a quinone = (S)-1-pyrroline-5-carboxylate + a quinol + H(+) [RHEA:23784]
